Urea cycle in Anaerococcus tetradius ATCC 35098
Subsystem of AGORA2 Anaerococcus tetradius ATCC 35098, a genome-scale metabolic model of Anaerococcus tetradius ATCC 35098, version 2.01. It holds 4 reactions and 5 genes.

1. Acetylornithine deacetylase, reversible, EC 3.5.1.14, 3.5.1.16
   N(2)-acetyl-L-ornithine + H2O <=> Acetate + Ornithine  (cytosol)
   Genes: HMPREF0077_RS04905

2. ornithine carbamoyltransferase, EC 2.1.3.3
   Carbamoyl phosphate + Ornithine <=> L-citrulline + H+ + phosphate  (cytosol)
   Genes: HMPREF0077_RS03225 or HMPREF0077_RS03245 or HMPREF0077_RS04900

3. Ornithine Decarboxylase, EC 4.1.1.17
   H+ + Ornithine => CO2 + Putrescine  (cytosol)
   Genes: HMPREF0077_RS00650

4. L-Glutamate 5-Semialdehyde Dehydratase (Spontaneous)
   L-Glutamate 5-semialdehyde => 1-Pyrroline-5-carboxylate + H2O + H+  (cytosol)

Genes: HMPREF0077_RS04905, HMPREF0077_RS03225, HMPREF0077_RS03245, HMPREF0077_RS04900, HMPREF0077_RS00650